Target: Rprd1a
Organism: Rattus norvegicus (translated from human by orthology)
Evidence: text mining, prediction, high-throughput screens or automatic expansion of pathway diagrams; not curated as such by hand
Identifier: D4AAU4

Text-mined or predicted regulation:
Transcription factors without a cited paper, each regulates transcription of Rprd1a: A0A8I5ZMQ8, Egr1, Ets1, Fos, Gata2, Gata3, Spi1, Tal1, Tfap2c [PAZAR, DoRothEA confidence D]; A6HID6 [ReMap, DoRothEA confidence D]